Translation factors in Caldilinea aerophila DSM 14535 NBRC 104270

Genome GCF_000281175.1 (Chloroflexota); 13 of 21 orthologous groups present.

- SUI1, Translation initiation factor 1 (eIF-1/SUI1) (COG0023): CLDAP_RS05945 (WP_014432455.1, 109 aa)
- TufA, Translation elongation factor EF-Tu, a GTPase (COG0050): CLDAP_RS02075 (WP_014432758.1, 399 aa)
- Pth, Peptidyl-tRNA hydrolase (COG0193; EC 3.1.1.29): CLDAP_RS11010 (WP_014433456.1, 193 aa)
- PrfA, Protein chain release factor RF1 (COG0216): CLDAP_RS03210 (WP_014431915.1, 361 aa)
- Efp, Translation elongation factor P (EF-P)/translation initiation factor 5A (eIF-5A) (COG0231): CLDAP_RS06365 (WP_014432539.1, 187 aa), CLDAP_RS15035 (WP_044276584.1, 187 aa)
- Tsf, Translation elongation factor EF-Ts (COG0264): CLDAP_RS20490 (WP_014435371.1, 199 aa)
- InfC, Translation initiation factor IF-3 (COG0290): CLDAP_RS10550 (WP_044276418.1, 175 aa)
- InfA, Translation initiation factor IF-1 (COG0361): CLDAP_RS19660 (WP_014435206.1, 72 aa)
- FusA, Translation elongation factor EF-G, a GTPase (COG0480): CLDAP_RS02080 (WP_014431694.1, 697 aa), CLDAP_RS11230 (WP_014433500.1, 687 aa)
- InfB, Translation initiation factor IF-2, a GTPase (COG0532): CLDAP_RS12970 (WP_014433845.1, 665 aa)
- PrfB, Protein chain release factor PrfB (COG1186): CLDAP_RS17245 (WP_162495824.1, 365 aa)
- eRF1, Peptide chain release factor 1 (eRF1) (COG1503): CLDAP_RS14860 (WP_014434231.1, 361 aa), CLDAP_RS15415 (WP_014434343.1, 392 aa), CLDAP_RS19300 (WP_014435129.1, 361 aa)
- SelB, Selenocysteine-specific translation elongation factor SelB (COG3276): CLDAP_RS15010 (WP_014434261.1, 638 aa)
Not found in this genome: SUI2 (COG1093), GCD2 (COG1184), GCD7 (COG1601), TIF6 (COG1976), EFB1 (COG2092), PrfC (COG4108), TEF1 (COG5256), GCD11 (COG5257)
